Organism: Fibrella aestuarina BUZ 2. Proteins placed by automatic annotation (unreviewed entries).

Sub-pathway: CDP-diacylglycerol from sn-glycerol 3-phosphate
Step 3 of 3: phosphatidate cytidylyltransferase (EC 2.7.7.41). Genes: FAES_1795 (I0K6Q2)
  a 1,2-diacyl-sn-glycero-3-phosphate + CTP + H(+) = a CDP-1,2-diacyl-sn-glycerol + diphosphate [RHEA:16229]

Pathway: CDP-diacylglycerol biosynthesis (phospholipid metabolism) in Fibrella aestuarina BUZ 2.
